# Predicted complex CDIN1-CLSPN-GINS1-GINS2 and others
Organism: Homo sapiens
Complex Portal accession: CPX-20889

Components:
MCM3 (DNA replication licensing factor MCM3, UniProt P25205)
MCM4 (DNA replication licensing factor MCM4, UniProt P33991)
MCM5 (DNA replication licensing factor MCM5, UniProt P33992)
MCM7 (DNA replication licensing factor MCM7, UniProt P33993)
MCM2 (DNA replication licensing factor MCM2, UniProt P49736)
MCM6 (DNA replication licensing factor MCM6, UniProt Q14566)
GINS1 (DNA replication complex GINS protein PSF1, UniProt Q14691)
GINS4 (DNA replication complex GINS protein SLD5, UniProt Q9BRT9)
GINS3 (DNA replication complex GINS protein PSF3, UniProt Q9BRX5)
MCMBP (Mini-chromosome maintenance complex-binding protein, UniProt Q9BTE3)
TIPIN (TIMELESS-interacting protein, UniProt Q9BVW5)
CLSPN (Claspin, UniProt Q9HAW4)
TIMELESS (Protein timeless homolog, UniProt Q9UNS1)
GINS2 (DNA replication complex GINS protein PSF2, UniProt Q9Y248)
CDIN1 (CDAN1-interacting nuclease 1, UniProt Q9Y2V0)

hu.MAP: huMAP3_11832.1
Evidence: machine learning method evidence used in automatic assertion (ECO:0008004)